# Crebbp
Organism: Rattus norvegicus (translated from human by orthology)
Identifier: Q6JHU9
Protein name: Histone lysine acetyltransferase CREBBP

Regulation collected from pathway and interaction resources:
- Phosphorylation at Ser301 by Camk4 [PhosphoSite, SIGNOR; PMID 11970865]
- Phosphorylation at Ser436 by Prkcd [SIGNOR; PMID 11463380]